# Inositol phosphate metabolism - Acidithiobacillus caldus ATCC 51756
KEGG pathway acz00562
Organism: Acidithiobacillus caldus ATCC 51756 (Prokaryotes > Bacteria > other Pseudomonadota > Acidithiobacillus)
Genes are placed on KEGG's reference pathway by orthology. The organism may not use every step.
Class: Metabolism > Carbohydrate metabolism

Reactions
* 1D-myo-Inositol 3-phosphate => myo-Inositol. 1D-myo-Inositol 3-phosphate + H2O <=> myo-Inositol + Orthophosphate (R01187, EC 3.1.3.25). Catalysed by myo-inositol-1(or 4)-monophosphatase: Acaty_c0064, Acaty_c0806.
* Inositol 1-phosphate => myo-Inositol. Inositol 1-phosphate + H2O <=> myo-Inositol + Orthophosphate (R01185, EC 3.1.3.25). Catalysed by myo-inositol-1(or 4)-monophosphatase: Acaty_c0064, Acaty_c0806.
* Glycerone phosphate => D-Glyceraldehyde 3-phosphate. D-Glyceraldehyde 3-phosphate <=> Glycerone phosphate (R01015, EC 5.3.1.1). Catalysed by triosephosphate isomerase (TIM): Acaty_c2379.
* myo-Inositol 4-phosphate => myo-Inositol. myo-Inositol 4-phosphate + H2O <=> myo-Inositol + Orthophosphate (R01186, EC 3.1.3.25). Catalysed by myo-inositol-1(or 4)-monophosphatase: Acaty_c0064, Acaty_c0806.

Compounds on the reference map, across all species
Acetyl-CoA; D-Glucose 6-phosphate; Glycerone phosphate; D-Glyceraldehyde 3-phosphate; myo-Inositol; D-Glucuronate; 3-Oxopropanoate; D-Tagaturonate; 1,2-Diacyl-sn-glycerol; 2,4,6/3,5-Pentahydroxycyclohexanone; Inositol 1-phosphate; 1-Phosphatidyl-D-myo-inositol; Phytic acid; 1D-myo-Inositol 1,4-bisphosphate; 1D-myo-Inositol 1,3,4-trisphosphate; D-myo-Inositol 1,4,5-trisphosphate; 1D-myo-Inositol 1,3,4,5-tetrakisphosphate; 1-Phosphatidyl-1D-myo-inositol 4-phosphate; 1D-myo-Inositol 1,3,4,5,6-pentakisphosphate; myo-Inositol 4-phosphate; D-Bornesitol; L-Bornesitol; 1D-myo-Inositol 3-phosphate; D-myo-Inositol 1,3-bisphosphate; D-myo-Inositol 3,4-bisphosphate; 3D-3,5/4-Trihydroxycyclohexane-1,2-dione; 1D-myo-Inositol 1,3,4,6-tetrakisphosphate; 1D-myo-Inositol 3,4,5,6-tetrakisphosphate; 1-Phosphatidyl-1D-myo-inositol 3-phosphate; D-myo-Inositol 1,2,4,5,6-pentakisphosphate; Inositol 1,2,3,5,6-pentakisphosphate; 1-Phosphatidyl-D-myo-inositol 4,5-bisphosphate; Phosphatidylinositol-3,4,5-trisphosphate; scyllo-Inositol; 2-Deoxy-5-keto-D-gluconic acid; 2-Deoxy-5-keto-D-gluconic acid 6-phosphate; 1-Phosphatidyl-1D-myo-inositol 3,4-bisphosphate; 1D-myo-Inositol 1,4,5,6-tetrakisphosphate; 1-Phosphatidyl-1D-myo-inositol 3,5-bisphosphate; 1-Phosphatidyl-1D-myo-inositol 5-phosphate; 5-Deoxy-D-glucuronate; CDP-1L-myo-inositol; Bis(1L-myo-inositol)-3,1'-phosphate 1-phosphate; 1D-chiro-Inositol; 1-Keto-D-chiro-inositol; 3-Dehydro-scyllo-inosose; 5-Dehydro-L-gluconate

Related pathways
* Glycolysis / Gluconeogenesis; Citrate cycle (TCA cycle); Pentose and glucuronate interconversions; Glycerophospholipid metabolism
